Organism: Asticcacaulis biprosthecium C19. Proteins placed by automatic annotation (unreviewed entries).

Sub-pathway: acetyl-CoA from acetate
Step 1 of 2: acetate kinase (EC 2.7.2.1). Genes: ackA (ABI_44540, F4QTF7)
  acetate + ATP = acetyl phosphate + ADP [RHEA:11352]

Pathway: acetyl-CoA biosynthesis (metabolic intermediate biosynthesis) in Asticcacaulis biprosthecium C19.
